Fatty acid biosynthesis in Hyphomicrobium sp. (strain MC1)
Subsystem of Path2Models BMID000000141184, a genome-scale metabolic model of Hyphomicrobium sp. (strain MC1). It holds 44 reactions and 23 genes.
The model assigns no subsystems; reactions are grouped by the KEGG pathway of their KEGG reaction, so a group may be only a fragment of its pathway. Arrows are two-way because the pipeline did not curate directions.

- H(+) + NADH(2-) + (2E)-Octadecenoyl-[acp] <=> Octadecanoyl-[acyl-carrier protein] + NAD(+) in the intracellular. R07765 (EC 1.3.1.93), encoded by HYPMC_2947 or HYPMC_4042 or HYPMC_4756.
- H(+) + NADH(2-) + trans-Hexadec-2-enoyl-[acp] <=> NAD(+) + palmitoyl-[acyl-carrier protein] in the intracellular. Hexadecanoyl-[acyl-carrier protein]:malonyl-CoA C-acyltransferase(decarboxylating, oxoacyl- and enoyl-reducing) (EC 1.3.1.9, 2.3.1.86), encoded by HYPMC_2947 or HYPMC_4042 or HYPMC_4756.
- CO(2) + 3-Oxostearoyl-[acp] + holo-[acyl-carrier protein] <=> carboxyacetyl-[acyl-carrier protein] + palmitoyl-[acyl-carrier protein] in the intracellular. R07762 (EC 2.3.1.179, 2.3.1.199, 2.3.1.41), encoded by HYPMC_0073 or HYPMC_2052 or HYPMC_4755.
- H(+) + trans-Hexadec-2-enoyl-[acp] + NADPH <=> NADP(+) + palmitoyl-[acyl-carrier protein] in the intracellular. Hexadecanoyl-[acyl-carrier protein:malonyl-CoA C-acyltransferase(decarboxylating, oxoacyl- and enoyl-reducing and thioester-hydrolysing) (EC 1.3.1.10, 2.3.1.85), encoded by HYPMC_2947 or HYPMC_4042 or HYPMC_4756.
- H(+) + 3-Oxostearoyl-[acp] + NADPH <=> 3-Hydroxyoctadecanoyl-[acp] + NADP(+) in the intracellular. R07763 (EC 1.1.1.100), encoded by HYPMC_0653 or HYPMC_2049 or HYPMC_3781 or HYPMC_3790.
- H2O + (2E)-Octadecenoyl-[acp] <=> 3-Hydroxyoctadecanoyl-[acp] in the intracellular. R07764 (EC 4.2.1.134), encoded by HYPMC_2862.
- H(+) + 3-oxopalmitoyl-[acyl-carrier protein] + NADPH <=> (3R)-3-Hydroxypalmitoyl-[acyl-carrier protein] + NADP(+) in the intracellular. (3R)-3-Hydroxypalmitoyl-[acyl-carrier-protein]:NADP+ oxidoreductase (EC 1.1.1.100, 2.3.1.85, 2.3.1.86), encoded by HYPMC_0653 or HYPMC_2049 or HYPMC_3781 or HYPMC_3790.
- H2O + trans-Hexadec-2-enoyl-[acp] <=> (3R)-3-Hydroxypalmitoyl-[acyl-carrier protein] in the intracellular. (3R)-3-Hydroxypalmitoyl-[acyl-carrier-protein] hydro-lyase (EC 2.3.1.85, 2.3.1.86, 4.2.1.59, 4.2.1.61), encoded by HYPMC_2862 or HYPMC_4754.
- H(+) + 3-Oxotetradecanoyl-[acp] + NADPH <=> (3R)-3-Hydroxytetradecanoyl-[acyl-carrier protein] + NADP(+) in the intracellular. (3R)-3-Hydroxytetradecanoyl-[acyl-carrier-protein]:NADP+ oxidoreductase (EC 1.1.1.100, 2.3.1.85, 2.3.1.86), encoded by HYPMC_0653 or HYPMC_2049 or HYPMC_3781 or HYPMC_3790.
- H2O + trans-Tetradec-2-enoyl-[acp] <=> (3R)-3-Hydroxytetradecanoyl-[acyl-carrier protein] in the intracellular. (3R)-3-Hydroxypalmitoyl-[acyl-carrier-protein] hydro-lyase (EC 2.3.1.85, 2.3.1.86, 4.2.1.59, 4.2.1.61), encoded by HYPMC_2862 or HYPMC_4754.
- H(+) + 3-Oxododecanoyl-[acp] + NADPH <=> (R)-3-Hydroxydodecanoyl-[acp] + NADP(+) in the intracellular. (3R)-3-Hydroxydodecanoyl-[acyl-carrier-protein]:NADP+ oxidoreductase (EC 1.1.1.100, 2.3.1.85, 2.3.1.86), encoded by HYPMC_0653 or HYPMC_2049 or HYPMC_3781 or HYPMC_3790.
- H2O + trans-Dodec-2-enoyl-[acp] <=> (R)-3-Hydroxydodecanoyl-[acp] in the intracellular. (3R)-3-Hydroxybutanoyl-[acyl-carrier-protein] hydro-lyase (EC 2.3.1.85, 2.3.1.86, 4.2.1.58, 4.2.1.59, 4.2.1.60, 4.2.1.61), encoded by HYPMC_2862 or HYPMC_4754.
- H(+) + 3-Oxodecanoyl-[acp] + NADPH <=> (3R)-3-Hydroxydecanoyl-[acyl-carrier protein] + NADP(+) in the intracellular. (3R)-3-Hydroxydecanoyl-[acyl-carrier-protein]:NADP+ oxidoreductase (EC 1.1.1.100, 2.3.1.85, 2.3.1.86), encoded by HYPMC_0653 or HYPMC_2049 or HYPMC_3781 or HYPMC_3790.
- H2O + trans-Dec-2-enoyl-[acp] <=> (3R)-3-Hydroxydecanoyl-[acyl-carrier protein] in the intracellular. (3R)-3-Hydroxybutanoyl-[acyl-carrier-protein] hydro-lyase (EC 2.3.1.85, 2.3.1.86, 4.2.1.58, 4.2.1.59, 4.2.1.60, 4.2.1.61), encoded by HYPMC_2862 or HYPMC_4754.
- H(+) + 3-Oxooctanoyl-[acp] + NADPH <=> (3R)-3-Hydroxyoctanoyl-[acyl-carrier protein] + NADP(+) in the intracellular. (3R)-3-Hydroxyoctanoyl-[acyl-carrier-protein]:NADP+ oxidoreductase (EC 1.1.1.100, 2.3.1.85, 2.3.1.86), encoded by HYPMC_0653 or HYPMC_2049 or HYPMC_3781 or HYPMC_3790.
- H2O + trans-Oct-2-enoyl-[acp] <=> (3R)-3-Hydroxyoctanoyl-[acyl-carrier protein] in the intracellular. (3R)-3-Hydroxybutanoyl-[acyl-carrier-protein] hydro-lyase (EC 2.3.1.85, 2.3.1.86, 4.2.1.58, 4.2.1.59, 4.2.1.61), encoded by HYPMC_2862 or HYPMC_4754.
- H(+) + 3-Oxohexanoyl-[acp] + NADPH <=> (R)-3-Hydroxyhexanoyl-[acp] + NADP(+) in the intracellular. (3R)-3-Hydroxyhexanoyl-[acyl-carrier-protein]:NADP+ oxidoreductase (EC 1.1.1.100, 2.3.1.85, 2.3.1.86), encoded by HYPMC_0653 or HYPMC_2049 or HYPMC_3781 or HYPMC_3790.
- H2O + trans-Hex-2-enoyl-[acp] <=> (R)-3-Hydroxyhexanoyl-[acp] in the intracellular. (3R)-3-Hydroxybutanoyl-[acyl-carrier-protein] hydro-lyase (EC 2.3.1.85, 2.3.1.86, 4.2.1.58, 4.2.1.59), encoded by HYPMC_2862 or HYPMC_4754.
- H(+) + acetoacetyl-[acyl-carrier protein] + NADPH <=> NADP(+) + (3R)-3-Hydroxybutanoyl-[acyl-carrier protein] in the intracellular. (3R)-3-Hydroxybutanoyl-[acyl-carrier protein]:NADP+ oxidoreductase (EC 1.1.1.100, 2.3.1.85, 2.3.1.86), encoded by HYPMC_0653 or HYPMC_2049 or HYPMC_3781 or HYPMC_3790.
- H2O + But-2-enoyl-[acyl-carrier protein] <=> (3R)-3-Hydroxybutanoyl-[acyl-carrier protein] in the intracellular. (3R)-3-Hydroxybutanoyl-[acyl-carrier-protein] hydro-lyase (EC 4.2.1.58, 4.2.1.59), encoded by HYPMC_2862 or HYPMC_4754.
- H(+) + trans-Tetradec-2-enoyl-[acp] + NADPH <=> NADP(+) + myristoyl-[acyl-carrier protein] in the intracellular. Tetradecanoyl-[acyl-carrier protein]:malonyl-CoA C-acyltransferase(decarboxylating, oxoacyl- and enoyl-reducing and thioester-hydrolysing) (EC 1.3.1.10, 2.3.1.85), encoded by HYPMC_2947 or HYPMC_4042 or HYPMC_4756.
- CO(2) + 3-oxopalmitoyl-[acyl-carrier protein] + holo-[acyl-carrier protein] <=> carboxyacetyl-[acyl-carrier protein] + myristoyl-[acyl-carrier protein] in the intracellular. Tetradecanoyl-[acyl-carrier protein]:malonyl-[acyl-carrier-protein] C-acyltransferase (decarboxylating) (EC 2.3.1.179, 2.3.1.180, 2.3.1.41, 2.3.1.85, 2.3.1.86), encoded by HYPMC_0073 or HYPMC_2052 or HYPMC_4755.
- acetyl-[acyl-carrier protein] + carboxyacetyl-[acyl-carrier protein] <=> acetoacetyl-[acyl-carrier protein] + CO(2) + holo-[acyl-carrier protein] in the intracellular. Acyl-[acyl-carrier-protein]:malonyl-[acyl-carrier-protein] C-acyltransferase (decarboxylating) (EC 2.3.1.179, 2.3.1.180, 2.3.1.41, 2.3.1.85, 2.3.1.86), encoded by HYPMC_2657 or HYPMC_4440 or HYPMC_4755 or HYPMC_0073 or HYPMC_2052.
- CoA + acetyl-[acyl-carrier protein] <=> acetyl-CoA(4-) + holo-[acyl-carrier protein] in the intracellular. acetyl-CoA:[acyl-carrier-protein] S-acetyltransferase (EC 2.3.1.179, 2.3.1.180, 2.3.1.38, 2.3.1.41, 2.3.1.85, 2.3.1.86), encoded by HYPMC_2657 or HYPMC_4440.
- CO(2) + 3-Oxotetradecanoyl-[acp] + holo-[acyl-carrier protein] <=> carboxyacetyl-[acyl-carrier protein] + a dodecanoyl-[acp] in the intracellular. dodecanoyl-[acyl-carrier-protein]:malonyl-[acyl-carrier-protein] C-acyltransferase (decarboxylating) (EC 2.3.1.179, 2.3.1.180, 2.3.1.41, 2.3.1.85, 2.3.1.86), encoded by HYPMC_0073 or HYPMC_2052 or HYPMC_4755.
- H(+) + NADH(2-) + trans-Dodec-2-enoyl-[acp] <=> a dodecanoyl-[acp] + NAD(+) in the intracellular. Dodecanoyl-[acyl-carrier protein]:malonyl-CoA C-acyltransferase(decarboxylating, oxoacyl- and enoyl-reducing) (EC 1.3.1.9, 2.3.1.86), encoded by HYPMC_2947 or HYPMC_4042 or HYPMC_4756.
- H(+) + trans-Dodec-2-enoyl-[acp] + NADPH <=> NADP(+) + a dodecanoyl-[acp] in the intracellular. Dodecanoyl-[acyl-carrier protein]: malonyl-CoA C-acyltransferase(decarboxylating, oxoacyl- and enoyl-reducing and thioester-hydrolysing) (EC 1.3.1.10, 2.3.1.85), encoded by HYPMC_2947 or HYPMC_4042 or HYPMC_4756.
- H2O + a dodecanoyl-[acp] <=> H(+) + laurate + holo-[acyl-carrier protein] in the intracellular. Dodecanoyl-[acyl-carrier-protein] hydrolase (EC 3.1.2.14, 3.1.2.21), no gene assigned.
- CO(2) + 3-Oxododecanoyl-[acp] + holo-[acyl-carrier protein] <=> decanoyl-[acyl-carrier protein] + carboxyacetyl-[acyl-carrier protein] in the intracellular. Decanoyl-[acyl-carrier protein]:malonyl-[acyl-carrier-protein] C-acyltransferase (decarboxylating) (EC 2.3.1.179, 2.3.1.180, 2.3.1.41, 2.3.1.85, 2.3.1.86), encoded by HYPMC_0073 or HYPMC_2052 or HYPMC_4755.
- H(+) + NADH(2-) + trans-Dec-2-enoyl-[acp] <=> decanoyl-[acyl-carrier protein] + NAD(+) in the intracellular. Decanoyl-[acyl-carrier protein]:malonyl-CoA C-acyltransferase(decarboxylating, oxoacyl- and enoyl-reducing) (EC 1.3.1.9, 2.3.1.86), encoded by HYPMC_2947 or HYPMC_4042 or HYPMC_4756.
- H(+) + trans-Dec-2-enoyl-[acp] + NADPH <=> decanoyl-[acyl-carrier protein] + NADP(+) in the intracellular. Decanoyl-[acyl-carrier protein]:malonyl-CoA C-acyltransferase(decarboxylating, oxoacyl- and enoyl-reducing and thioester-hydrolysing) (EC 1.3.1.10, 2.3.1.85), encoded by HYPMC_2947 or HYPMC_4042 or HYPMC_4756.
- H(+) + trans-Oct-2-enoyl-[acp] + NADPH <=> NADP(+) + octanoyl-[acyl-carrier protein] in the intracellular. Octanoyl-[acyl-carrier protein]:malonyl-CoA C-acyltransferase(decarboxylating, oxoacyl- and enoyl-reducing and thioester-hydrolysing) (EC 1.3.1.10, 2.3.1.85), encoded by HYPMC_2947 or HYPMC_4042 or HYPMC_4756.
- H(+) + trans-Hex-2-enoyl-[acp] + NADPH <=> Hexanoyl-[acp] + NADP(+) in the intracellular. Hexanoyl-[acyl-carrier protein]:oxoacyl- and enoyl-reducing and thioester-hydrolysing) (EC 1.3.1.10, 2.3.1.85), encoded by HYPMC_2947 or HYPMC_4042 or HYPMC_4756.
- CO(2) + 3-Oxooctanoyl-[acp] + holo-[acyl-carrier protein] <=> carboxyacetyl-[acyl-carrier protein] + Hexanoyl-[acp] in the intracellular. hexanoyl-[acyl-carrier protein]:malonyl-[acyl-carrier-protein] C-acyltransferase (decarboxylating) (EC 2.3.1.179, 2.3.1.180, 2.3.1.41, 2.3.1.85, 2.3.1.86), encoded by HYPMC_0073 or HYPMC_2052 or HYPMC_4755.
- H(+) + NADH(2-) + trans-Hex-2-enoyl-[acp] <=> Hexanoyl-[acp] + NAD(+) in the intracellular. Hexanoyl-[acyl-carrier protein]:malonyl-CoA C-acyltransferase(decarboxylating, oxoacyl- and enoyl-reducing) (EC 1.3.1.9, 2.3.1.86), encoded by HYPMC_2947 or HYPMC_4042 or HYPMC_4756.
- H(+) + NADH(2-) + trans-Tetradec-2-enoyl-[acp] <=> myristoyl-[acyl-carrier protein] + NAD(+) in the intracellular. Tetradecanoyl-[acyl-carrier protein]:malonyl-CoA C-acyltransferase(decarboxylating, oxoacyl- and enoyl-reducing) (EC 1.3.1.9, 2.3.1.86), encoded by HYPMC_2947 or HYPMC_4042 or HYPMC_4756.
- H(+) + NADH(2-) + trans-Oct-2-enoyl-[acp] <=> NAD(+) + octanoyl-[acyl-carrier protein] in the intracellular. Octanoyl-[acyl-carrier protein]:malonyl-CoA C-acyltransferase(decarboxylating, oxoacyl- and enoyl-reducing) (EC 1.3.1.9, 2.3.1.86), encoded by HYPMC_2947 or HYPMC_4042 or HYPMC_4756.
- H(+) + NADH(2-) + But-2-enoyl-[acyl-carrier protein] <=> Butyryl-[acp] + NAD(+) in the intracellular. Butyryl-[acyl-carrier protein]:malonyl-CoA C-acyltransferase(decarboxylating, oxoacyl- and enoyl-reducing) (EC 1.3.1.9, 2.3.1.86), encoded by HYPMC_2947 or HYPMC_4042 or HYPMC_4756.
- CO(2) + 3-Oxohexanoyl-[acp] + holo-[acyl-carrier protein] <=> carboxyacetyl-[acyl-carrier protein] + Butyryl-[acp] in the intracellular. butyryl-[acyl-carrier protein]:malonyl-[acyl-carrier-protein] C-acyltransferase (decarboxylating) (EC 2.3.1.179, 2.3.1.180, 2.3.1.41, 2.3.1.85, 2.3.1.86), encoded by HYPMC_0073 or HYPMC_2052 or HYPMC_4755.
- H(+) + But-2-enoyl-[acyl-carrier protein] + NADPH <=> Butyryl-[acp] + NADP(+) in the intracellular. Butyryl-[acyl-carrier protein]:malonyl-CoA C-acyltransferase(decarboxylating, oxoacyl- and enoyl-reducing and thioester-hydrolysing) (EC 1.3.1.10), encoded by HYPMC_2947 or HYPMC_4042 or HYPMC_4756.
- CO(2) + 3-Oxodecanoyl-[acp] + holo-[acyl-carrier protein] <=> carboxyacetyl-[acyl-carrier protein] + octanoyl-[acyl-carrier protein] in the intracellular. Octanoyl-[acyl-carrier protein]:malonyl-[acyl-carrier-protein] C-acyltransferase (decarboxylating) (EC 2.3.1.179, 2.3.1.180, 2.3.1.41, 2.3.1.85, 2.3.1.86), encoded by HYPMC_0073 or HYPMC_2052 or HYPMC_4755.
- CoA + carboxyacetyl-[acyl-carrier protein] <=> malonyl-CoA(5-) + holo-[acyl-carrier protein] in the intracellular. Malonyl-CoA:[acyl-carrier-protein] S-malonyltransferase (EC 2.3.1.0, 2.3.1.39, 2.3.1.85, 2.3.1.86), encoded by HYPMC_2048.
- H(+) + malonyl-CoA(5-) + ADP + phosphate <=> acetyl-CoA(4-) + ATP + bicarbonate in the intracellular. Acetyl-CoA:carbon-dioxide ligase (ADP-forming) (EC 6.4.1.2), encoded by HYPMC_0547 or HYPMC_3201 or HYPMC_3202 or HYPMC_4421.
- diphosphate(3-) + AMP + palmitoyl-CoA <=> palmitate + CoA + ATP in the intracellular. Palmitate:CoA ligase (AMP-forming) (EC 6.2.1.12, 6.2.1.3), encoded by HYPMC_2192 or MetaCyc_GJ7O_1938_MONOMER or MetaCyc_GJ7O_3861_MONOMER or MetaCyc_GJ7O_4914_MONOMER.

Genes: HYPMC_2947, HYPMC_4042, HYPMC_4756, HYPMC_2862, HYPMC_0073, HYPMC_2052, HYPMC_4755, HYPMC_0653, HYPMC_2049, HYPMC_3781, HYPMC_3790, HYPMC_2657, HYPMC_4440, HYPMC_4754, HYPMC_2048, HYPMC_2192, MetaCyc_GJ7O_1938_MONOMER, MetaCyc_GJ7O_3861_MONOMER, MetaCyc_GJ7O_4914_MONOMER, HYPMC_0547, HYPMC_3201, HYPMC_3202, HYPMC_4421